DTDP-L-rhamnose biosynthesis in Caproicibacter fermentans

Class: Carbohydrate biosynthesis. Proteins placed by automatic annotation (unreviewed entries).

Other members. Genes: CAFE_15490 (A0A6N8HYC3)
